Coenzyme A biosynthesis in Sphingobacterium yanglingense

Class: Cofactor biosynthesis. Proteins placed by automatic annotation (unreviewed entries).

Sub-pathway: CoA from (R)-pantothenate
Step 1 of 5: pantothenate kinase (EC 2.7.1.33). Genes: coaA (CLV99_2652, A0A4R6WMH5)
  (R)-pantothenate + ATP = (R)-4'-phosphopantothenate + ADP + H(+) [RHEA:16373]
Step 3 of 5: phosphopantothenoylcysteine decarboxylase (EC 4.1.1.36); phosphopantothenate--cysteine ligase (CTP) (EC 6.3.2.5). Genes: coaBC (CLV99_4375, A0A4V3DCQ7)
  N-[(R)-4-phosphopantothenoyl]-L-cysteine + H(+) = (R)-4'-phosphopantetheine + CO2 [RHEA:16793]
  (R)-4'-phosphopantothenate + L-cysteine + CTP = N-[(R)-4-phosphopantothenoyl]-L-cysteine + CMP + diphosphate + H(+) [RHEA:19397]
Step 4 of 5: pantetheine-phosphate adenylyltransferase (EC 2.7.7.3). Genes: coaD (CLV99_2612, A0A4R6WG95)
  (R)-4'-phosphopantetheine + ATP + H(+) = 3'-dephospho-CoA + diphosphate [RHEA:19801]
Step 5 of 5: dephospho-CoA kinase (EC 2.7.1.24). Genes: coaE (CLV99_0304, A0A4R6WLR1)
  3'-dephospho-CoA + ATP = ADP + CoA + H(+) [RHEA:18245]
